Ethanolamine degradation in Mycolicibacterium fluoranthenivorans

Class: Amine and polyamine degradation. Proteins placed by automatic annotation (unreviewed entries).

Member: ethanolamine ammonia-lyase (EC 4.3.1.7). Genes: eutC (FHU31_005677, A0A7X5U579), eutB (FHU31_005678, A0A7X5U5D4)
  ethanolamine = acetaldehyde + NH4(+) [RHEA:15313]
